Pathway: Tyrosine metabolism - Amygdalobacter indicium
KEGG pathway aim00350
Organism: Amygdalobacter indicium (Prokaryotes > Bacteria > Clostridia > Amygdalobacter)
Genes are placed on KEGG's reference pathway by orthology. The organism may not use every step.
Only part of this genome's gene assignments is listed here.
Class: Metabolism > Amino acid metabolism

[Reactions]
- 3,4-Dihydroxyphenylethyleneglycol <=> 3,4-Dihydroxymandelaldehyde. 3,4-Dihydroxyphenylethyleneglycol + NAD+ <=> 3,4-Dihydroxymandelaldehyde + NADH + H+ (R04880, EC 1.1.1.1). Catalysed by acetaldehyde dehydrogenase / alcohol dehydrogenase: adhE (PYS61_03795).
